L-lysine biosynthesis via DAP pathway in Pseudomonas deceptionensis

Class: Amino-acid biosynthesis. Proteins placed by automatic annotation (unreviewed entries).

Sub-pathway: (S)-tetrahydrodipicolinate from L-aspartate
Step 1 of 4: aspartate kinase (EC 2.7.2.4). Genes: SAMN04489800_4384 (A0A0J6J861)
  L-aspartate + ATP = 4-phospho-L-aspartate + ADP [RHEA:23776]
Step 2 of 4: aspartate-semialdehyde dehydrogenase (EC 1.2.1.11). Genes: asd (SAMN04489800_2709, A0A0J6GEV3)
  L-aspartate 4-semialdehyde + phosphate + NADP(+) = 4-phospho-L-aspartate + NADPH + H(+) [RHEA:24284]
Step 3 of 4: 4-hydroxy-tetrahydrodipicolinate synthase (EC 4.3.3.7). Genes: dapA (SAMN04489800_2243, A0A0J6GHT0)
  L-aspartate 4-semialdehyde + pyruvate = (2S,4S)-4-hydroxy-2,3,4,5-tetrahydrodipicolinate + H2O + H(+) [RHEA:34171]
Step 4 of 4: 4-hydroxy-tetrahydrodipicolinate reductase (EC 1.17.1.8). Genes: dapB (SAMN04489800_0131, A0A0J6G8D6)
  (S)-2,3,4,5-tetrahydrodipicolinate + NAD(+) + H2O = (2S,4S)-4-hydroxy-2,3,4,5-tetrahydrodipicolinate + NADH + H(+) [RHEA:35323]
  (S)-2,3,4,5-tetrahydrodipicolinate + NADP(+) + H2O = (2S,4S)-4-hydroxy-2,3,4,5-tetrahydrodipicolinate + NADPH + H(+) [RHEA:35331]

Sub-pathway: LL-2,6-diaminopimelate from (S)-tetrahydrodipicolinate (succinylase route)
Step 1 of 3: 2,3,4,5-tetrahydropyridine-2,6-dicarboxylate N-succinyltransferase (EC 2.3.1.117). Genes: dapD (SAMN04489800_4548, A0A0J6J8L5)
  (S)-2,3,4,5-tetrahydrodipicolinate + succinyl-CoA + H2O = (S)-2-succinylamino-6-oxoheptanedioate + CoA [RHEA:17325]
Step 3 of 3: succinyl-diaminopimelate desuccinylase (EC 3.5.1.18). Genes: dapE (SAMN04489800_4553, A0A0J6J8L9)
  N-succinyl-(2S,6S)-2,6-diaminopimelate + H2O = (2S,6S)-2,6-diaminopimelate + succinate [RHEA:22608]

Sub-pathway: DL-2,6-diaminopimelate from LL-2,6-diaminopimelate
Step 1 of 1: diaminopimelate epimerase (EC 5.1.1.7). Genes: dapF (SAMN04489800_0936, A0A0J6G8W6)
  (2S,6S)-2,6-diaminopimelate = meso-2,6-diaminopimelate [RHEA:15393]

Sub-pathway: L-lysine from DL-2,6-diaminopimelate
Step 1 of 1: diaminopimelate decarboxylase (EC 4.1.1.20). Genes: lysA (SAMN04489800_0935, A0A0J6GAG2)
  meso-2,6-diaminopimelate + H(+) = L-lysine + CO2 [RHEA:15101]
